IMP biosynthesis via salvage pathway in Pseudonocardia thermophila

Class: Purine metabolism. Proteins placed by automatic annotation (unreviewed entries).

Sub-pathway: IMP from hypoxanthine
Step 1 of 1: hypoxanthine phosphoribosyltransferase (EC 2.4.2.8). Genes: SAMN05443637_110147 (A0A1M6UKY1)
  IMP + diphosphate = hypoxanthine + 5-phospho-alpha-D-ribose 1-diphosphate [RHEA:17973]
  GMP + diphosphate = guanine + 5-phospho-alpha-D-ribose 1-diphosphate [RHEA:25424]
